Porphyrin and chlorophyll metabolism in Pyrobaculum oguniense (strain DSM 13380 / JCM 10595 / TE7)
Subsystem of Path2Models BMID000000142021, a genome-scale metabolic model of Pyrobaculum oguniense (strain DSM 13380 / JCM 10595 / TE7). It holds 31 reactions and 26 genes.
The model assigns no subsystems; reactions are grouped by the KEGG pathway of their KEGG reaction, so a group may be only a fragment of its pathway. Arrows are two-way because the pipeline did not curate directions.

- H2O + heme b + Farnesyl diphosphate <-> diphosphate(3-) + ferroheme o in the intracellular. protoheme IX farnesyltransferase (EC 2.5.1.-), encoded by Pogu_1764. KEGG R07411.
- ATP + L-glutamate + tRNA(Glu) <-> diphosphate(3-) + AMP + L-glutamyl-tRNA(Glu) in the intracellular. L-glutamate:tRNA(Glu) ligase (AMP-forming) (EC 6.1.1.17, 6.1.1.24), encoded by Pogu_0876. KEGG R05578.
- H(+) + NADPH + L-glutamyl-tRNA(Glu) <-> (S)-4-amino-5-oxopentanoic acid zwitterion + NADP(+) + tRNA(Glu) in the intracellular. L-glutamate-semialdehyde: NADP+ oxidoreductase(L-glutamyl-tRNA(Glu)-forming) (EC 1.2.1.70), encoded by Pogu_1440 or Pogu_2601. KEGG R04109.
- 5-aminolevulinate <-> (S)-4-amino-5-oxopentanoic acid zwitterion in the intracellular. (S)-4-Amino-5-oxopentanoate 4,5-aminomutase (EC 5.4.3.8), encoded by Pogu_2608. KEGG R02272.
- H2O + 4 porphobilinogen(1-) <-> 4 NH4(+) + preuroporphyrinogen(8-) in the intracellular. porphobilinogen:(4-[2-carboxyethyl]-3-[carboxymethyl]pyrrol-2-yl)methyltransferase (hydrolysing) (EC 2.5.1.61, 4.2.1.24, 4.3.1.8), encoded by Pogu_2618. KEGG R00084.
- H2O + uroporphyrinogen III(8-) <-> preuroporphyrinogen(8-) in the intracellular. Hydroxymethylbilane hydro-lyase(cyclizing) (EC 4.2.1.75), encoded by Pogu_1024 or Pogu_1025 or Pogu_2611. KEGG R03165.
- H(+) + 2 H2O + porphobilinogen(1-) <-> 2 5-aminolevulinate in the intracellular. 5-aminolevulinate hydro-lyase (adding 5-aminolevulinate and cyclizing; porphobilinogen-forming) (EC 4.2.1.24), encoded by Pogu_2614. KEGG R00036.
- H(+) + 2 H(+) + siroheme <-> Fe(2+) + sirohydrochlorin in the intracellular. S-Adenosyl-L-methionine:uroporphyrin-III C-methyltransferase (EC 4.99.1.4), encoded by Pogu_2613. KEGG R02864.
- 4 H(+) + 4 Fe(2+) + dioxygen <-> 4 Fe(3+) + 2 H2O in the intracellular. Fe(II):oxygen oxidoreductase (EC 1.16.3.1), encoded by Pogu_0779. KEGG R00078.
- H(+) + NADH(2-) + sirohydrochlorin <-> NAD(+) + dihydrosirohydrochlorin in the intracellular. S-Adenosyl-L-methionine:uroporphyrin-III C-methyltransferase (EC 1.3.1.76, 2.1.1.107), encoded by Pogu_2613. KEGG R03947.
- H(+) + 2 S-adenosyl-L-homocysteine + dihydrosirohydrochlorin <-> 2 S-adenosyl-L-methionine + uroporphyrinogen III(8-) in the intracellular. S-adenosyl-L-methionine:uroporphyrin-III C-methyltransferase (EC 2.1.1.107), encoded by Pogu_1017 or Pogu_2610. KEGG R03194.
- H(+) + S-adenosyl-L-homocysteine + cobalt-factor III <-> S-adenosyl-L-methionine + cobalt-sirohydrochlorin in the intracellular. S-adenosyl-L-methionine:cobalt-factor-II C20-methyltransferase (EC 2.1.1.151), encoded by Pogu_1285. KEGG R05808.
- S-adenosyl-L-homocysteine + cobalt-precorrin 4 <-> S-adenosyl-L-methionine + cobalt-precorrin 3 in the intracellular. R05809 (EC 2.1.1.131), encoded by Pogu_1288. KEGG R05809.
- H(+) + S-adenosyl-L-homocysteine + cobalt-precorrin 5 <-> S-adenosyl-L-methionine + cobalt-precorrin 4 in the intracellular. cobalt-precorrin-4 methyltransferase (EC 2.1.1.133), encoded by Pogu_1284. KEGG R05810.
- CO(2) + S-adenosyl-L-homocysteine + cobalt-precorrin-7 <-> S-adenosyl-L-methionine + cobalt-dihydro-precorrin 6 in the intracellular. R07774 (EC 2.1.1.-), encoded by Pogu_1292. KEGG R07774.
- H(+) + S-adenosyl-L-homocysteine + cobalt-precorrin-8X <-> S-adenosyl-L-methionine + cobalt-precorrin-7 in the intracellular. S-adenosyl-L-methionine:precorrin-7 C15-methyltransferase (C-12-decarboxylating) (EC 2.1.1.196), encoded by Pogu_1286. KEGG R07775.
- H(+) + precorrin-3A(7-) + S-adenosyl-L-homocysteine <-> S-adenosyl-L-methionine + dihydrosirohydrochlorin in the intracellular. S-adenosyl-L-methionine:precorrin-4 C20-methyltransferase (EC 2.1.1.130), encoded by Pogu_1285. KEGG R03948.
- 2 H(+) + precorrin-4(8-) + S-adenosyl-L-homocysteine <-> precorrin-3B(7-) + S-adenosyl-L-methionine in the intracellular. S-adenosyl-L-methionine:precorrin-3B C17-methyltransferase (EC 2.1.1.131), encoded by Pogu_1288. KEGG R05180.
- H(+) + precorrin-5(8-) + S-adenosyl-L-homocysteine <-> precorrin-4(8-) + S-adenosyl-L-methionine in the intracellular. S-adenosyl-L-methionine:precorrin-4 C11 methyltransferase (EC 2.1.1.133), encoded by Pogu_1284. KEGG R05181.
- 2 H(+) + S-adenosyl-L-homocysteine + cobalt-precorrin-6A <-> S-adenosyl-L-methionine + Cobalt-precorrin 5B in the intracellular. S-adenosyl-L-methionine:cobalt-precorrin-5B (C1)-methyltransferase (EC 2.1.1.195), encoded by Pogu_1287. KEGG R07773.
- H(+) + acetaldehyde + Cobalt-precorrin 5B <-> 2 H(+) + H2O + cobalt-precorrin 5 in the intracellular. cobalt-precorrin 5A acylhydrolase (EC 3.7.1.12), encoded by Pogu_1293. KEGG R07772.
- H(+) + precorrin-8X(7-) <-> hydrogenobyrinate in the intracellular. Precorrin 8X 11,12-methylmutase (EC 5.4.1.2), encoded by Pogu_1289. KEGG R05177.
- 2 H2O + 2 ATP + 2 L-glutamine zwitterion + hydrogenobyrinate <-> 2 H(+) + 2 ADP + 2 L-glutamate + 2 phosphate + hydrogenobyrinate a,c-diamide in the intracellular. R05224 (EC 6.3.5.9), encoded by Pogu_1018. KEGG R05224.
- 2 H(+) + 2 ADP + 2 L-glutamate + 2 phosphate + cob(II)yrinic acid a,c diamide(4-) <-> cob(II)yrinate(6-) + 2 H2O + 2 ATP + 2 L-glutamine zwitterion in the intracellular. cobyrinate:L-glutamine amido-ligase (ADP-forming) (EC 6.3.5.11), encoded by Pogu_1018. KEGG R05815.
- cob(II)yrinate(6-) <-> cobalt-precorrin-8X in the intracellular. R05814 (EC 5.4.1.2), encoded by Pogu_1289. KEGG R05814.
- H(+) + ATP + Cob(I)yrinate a,c diamide <-> adenosylcob(III)yrinate a,c-diamide + triphosphate(4-) in the intracellular. ATP:cob(I)yrinic acid-a,c-diamide Cobeta-adenosyltransferase (EC 2.5.1.17), encoded by Pogu_1275. KEGG R05220.
- H(+) + cob(I)inamide + ATP <-> triphosphate(4-) + adenosylcobinamide in the intracellular. ATP:cobinamide Cobeta-adenosyltransferase (EC 2.5.1.17), encoded by Pogu_1275. KEGG R07268.
- H(+) + adenosylcobinamide + ADP + phosphate <-> (2R)-2-hydroxypropylammonium + ATP + adenosylcobyrate in the intracellular. adenosylcobyric acid:(R)-1-aminopropan-2-ol ligase (ADP-forming) (EC 6.3.1.10), encoded by Pogu_1282. KEGG R07302.
- H(+) + ADP + adenosylcobinamide phosphate(1-) + phosphate <-> (R)-1-ammoniopropan-2-yl phosphate(1-) + ATP + adenosylcobyrate in the intracellular. adenosylcobyric acid:(R)-1-aminopropan-2-yl phosphate ligase (EC 6.3.1.10), encoded by Pogu_1282. KEGG R06529.
- H2O + adenosylcobinamide <-> (2R)-2-hydroxypropylammonium + adenosylcobyrate in the intracellular. adenosylcobinamide amidohydrolase (EC 3.5.1.90), encoded by Pogu_1282. KEGG R05226.
- H(+) + GMP(3-) + adenosylcobalamin <-> adenosylcobinamide-GDP + alpha-ribazole in the intracellular. R05223 (EC 2.7.8.26), encoded by Pogu_1281. KEGG R05223.